# Spirosoma sp. KCTC 42546

Carbohydrate-active enzymes of this genome, by CAZy family (locus or protein name [GenBank protein]).
Taxonomy ID: 2520506
Lineage: cellular organisms; Bacteria; Pseudomonadati; FCB group; Bacteroidota/Chlorobiota group; Bacteroidota; Cytophagia; Cytophagales; Cytophagaceae; Spirosoma; unclassified Spirosoma
Glycoside Hydrolases (GH) in 174 proteins; GlycosylTransferases (GT) in 116 proteins; Polysaccharide Lyases (PL) in 5 proteins; Carbohydrate Esterases (CE) in 21 proteins; Carbohydrate-Binding Modules (CBM) in 33 proteins

GH1 (4): EXU85_08370 [QDK78624.1]; EXU85_08380 [QDK78626.1]; EXU85_23495 [QDK83824.1]; EXU85_14895 [QDK79828.1]
GH2 (8): EXU85_07360 [QDK78432.1]; EXU85_06660 [QDK78297.1]; EXU85_03505 [QDK77709.1]; EXU85_08460 [QDK78641.1]; EXU85_34135 [QDK83375.1]; EXU85_19210 [QDK80620.1]; EXU85_19325 [QDK80643.1]; EXU85_30980 [QDK83908.1]
GH3 (4): EXU85_05885 [QDK78151.1]; EXU85_13320 [QDK79531.1]; EXU85_21075 [QDK80972.1]; EXU85_32995 [QDK83163.1]
GH5 (3): EXU85_07150 [QDK78392.1]; EXU85_22630 [QDK81253.1]; EXU85_27140 [QDK82083.1]
GH9 (2): EXU85_13530 [QDK79569.1]; EXU85_34385 [QDK83424.1]
GH9+CE4 (1): EXU85_05260 [QDK78030.1]
GH10 (2): EXU85_08930 [QDK78723.1]; EXU85_30935 [QDK82788.1]
GH13 (8): EXU85_13935 [QDK79644.1]; EXU85_08440 (TreY) [QDK78637.1]; EXU85_06130 [QDK78196.1]; EXU85_02580 (TreS) [QDK77541.1]; EXU85_24210 [QDK81542.1]; EXU85_19920 [QDK80749.1]; EXU85_28115 [QDK82269.1]; EXU85_19925 [QDK80750.1]
GH16 (2): EXU85_07475 [QDK78454.1]; EXU85_11480 [QDK79193.1]
GH18 (1): EXU85_03480 [QDK83612.1]
GH20 (9): EXU85_03500 [QDK77708.1]; EXU85_07215 [QDK78405.1]; EXU85_12015 [QDK79289.1]; EXU85_04240 [QDK77841.1]; EXU85_12865 [QDK79444.1]; EXU85_08225 [QDK78598.1]; EXU85_27410 [QDK82135.1]; EXU85_15910 [QDK80012.1]; EXU85_24695 [QDK81635.1]
GH23 (5): EXU85_04250 [QDK77842.1]; EXU85_30490 [QDK82704.1]; EXU85_30495 [QDK83903.1]; EXU85_30485 [QDK82703.1]; EXU85_14555 [QDK83731.1]
GH23+CBM50+CBM50 (1): EXU85_28960 [QDK82421.1]
GH23+CBM50+CBM50+CBM50 (1): EXU85_33845 [QDK83319.1]
GH23+CBM50+CBM50+CBM50+CBM50 (1): EXU85_23895 [QDK81486.1]
GH25 (1): EXU85_09415 [QDK83669.1]
GH26 (1): EXU85_34380 [QDK83423.1]
GH28 (5): EXU85_08100 [QDK78574.1]; EXU85_26240 [QDK81918.1]; EXU85_29580 [QDK82537.1]; EXU85_21100 [QDK80977.1]; EXU85_26235 [QDK81917.1]
GH29 (5): EXU85_06275 [QDK78224.1]; EXU85_08905 [QDK78718.1]; EXU85_12020 [QDK79290.1]; EXU85_03485 [QDK77705.1]; EXU85_28215 [QDK82284.1]
GH29+CBM32+CBM32 (1): EXU85_03490 [QDK77706.1]
GH30 (2): EXU85_18470 [QDK80480.1]; EXU85_16315 [QDK80086.1]
GH31 (1): EXU85_06610 [QDK78287.1]
GH32 (2): EXU85_26405 [QDK81950.1]; EXU85_23090 [QDK81337.1]
GH33 (3): EXU85_08310 [QDK78612.1]; EXU85_25400 [QDK81765.1]; EXU85_19365 [QDK80650.1]
GH35 (1): EXU85_03430 [QDK77695.1]
GH36 (2): EXU85_07165 [QDK78395.1]; EXU85_26200 [QDK81910.1]
GH37 (2): EXU85_02585 (TreF) [QDK77542.1]; EXU85_31865 (TreA) [QDK82958.1]
GH39 (4): EXU85_07480 [QDK78455.1]; EXU85_26245 [QDK81919.1]; EXU85_26265 [QDK81923.1]; EXU85_26250 [QDK81920.1]
GH42 (1): EXU85_21065 [QDK83793.1]
GH43 (10): EXU85_03400 [QDK77689.1]; EXU85_08935 (fragment) [QDK78724.1]; EXU85_04370 [QDK77864.1]; EXU85_04825 [QDK83630.1]; EXU85_27560 [QDK82165.1]; EXU85_22625 [QDK81252.1]; EXU85_26035 [QDK81882.1]; EXU85_14315 [QDK79718.1]; EXU85_19205 [QDK80619.1]; EXU85_23060 [QDK81331.1]
GH43+CBM91 (4): EXU85_08880 [QDK78713.1]; EXU85_08895 [QDK78716.1]; EXU85_10465 [QDK79006.1]; EXU85_29590 [QDK82539.1]
GH46 (1): EXU85_18100 [QDK80413.1]
GH51 (1): EXU85_21220 [QDK80996.1]
GH65 (1): EXU85_17970 [QDK80388.1]
GH67 (1): EXU85_30945 [QDK82790.1]
GH77 (1): EXU85_00245 (MalQ) [QDK77108.1]
GH78 (7): EXU85_01170 [QDK77276.1]; EXU85_04515 [QDK77891.1]; EXU85_18330 [QDK80456.1]; EXU85_33265 [QDK83212.1]; EXU85_19030 [QDK83778.1]; EXU85_26650 [QDK81995.1]; EXU85_19170 [QDK80613.1]
GH88 (3): EXU85_11105 [QDK79123.1]; EXU85_21500 [QDK81046.1]; EXU85_33385 [QDK83234.1]
GH92 (5): EXU85_10490 [QDK79011.1]; EXU85_08500 [QDK78649.1]; EXU85_10495 [QDK79012.1]; EXU85_19140 [QDK80607.1]; EXU85_17255 [QDK80255.1]
GH95 (4): EXU85_08875 [QDK78712.1]; EXU85_14835 [QDK79817.1]; EXU85_21545 [QDK81054.1]; EXU85_19230 [QDK80624.1]
GH97 (2): EXU85_21165 [QDK83796.1]; EXU85_21495 [QDK81045.1]
GH105 (4): EXU85_11145 [QDK79131.1]; EXU85_23910 [QDK81489.1]; EXU85_17600 [QDK80319.1]; EXU85_29595 [QDK83891.1]
GH106 (3): EXU85_06630 [QDK78291.1]; EXU85_09065 [QDK78748.1]; EXU85_21300 [QDK81011.1]
GH109 (2): EXU85_24705 [QDK81637.1]; EXU85_11050 [QDK79112.1]
GH116 (1): EXU85_22235 [QDK81179.1]
GH125 (1): EXU85_03930 [QDK77787.1]
GH127 (3): EXU85_22875 [QDK81299.1]; EXU85_19055 [QDK80590.1]; EXU85_33230 [QDK83205.1]
GH130 (3): EXU85_10085 [QDK78935.1]; EXU85_25500 [QDK81783.1]; EXU85_22210 [QDK81174.1]
GH137 (1): EXU85_19330 [QDK80644.1]
GH138 (1): EXU85_19060 [QDK80591.1]
GH139 (1): EXU85_21535 [QDK81053.1]
GH140 (1): EXU85_19200 [QDK80618.1]
GH140+GH140 (1): EXU85_34795 (fragment) [QDK83492.1]
GH141 (1): EXU85_19215 [QDK80621.1]
GH142 (1): EXU85_19320 [QDK80642.1]
GH143 (1): EXU85_19380 [QDK83780.1]
GH144 (2): EXU85_03300 [QDK77670.1]; EXU85_03295 [QDK77669.1]
GH146 (1): EXU85_08885 [QDK78714.1]
GH154 (1): EXU85_12255 [QDK79331.1]
GH158 (1): EXU85_18605 [QDK80505.1]
GH171 (3): EXU85_10700 [QDK79053.1]; EXU85_25055 [QDK81700.1]; EXU85_19510 [QDK80675.1]
GH177 (1): EXU85_33580 [QDK83269.1]
GH195 (1): EXU85_10610 [QDK79035.1]
GHnc (4): EXU85_20800 [QDK80921.1]; EXU85_27940 [QDK82236.1]; EXU85_14745 [QDK79799.1]; EXU85_17020 [QDK80213.1]
GT1 (2): EXU85_01380 [QDK77315.1]; EXU85_10460 [QDK79005.1]
GT2 (47): EXU85_05050 [QDK77991.1]; EXU85_09870 [QDK78893.1]; EXU85_13740 [QDK79607.1]; EXU85_08445 [QDK78638.1]; EXU85_08400 [QDK78629.1]; EXU85_08585 [QDK78665.1]; EXU85_00890 [QDK77224.1]; EXU85_13690 [QDK79598.1]; EXU85_07275 [QDK78416.1]; EXU85_13755 [QDK79610.1]; EXU85_12815 [QDK79436.1]; EXU85_05840 [QDK78142.1]; EXU85_05045 [QDK77990.1]; EXU85_13890 [QDK79635.1]; EXU85_13915 [QDK79640.1]; EXU85_06190 [QDK78207.1]; EXU85_14000 [QDK79657.1]; EXU85_01650 [QDK77365.1]; EXU85_33035 [QDK83170.1]; EXU85_14345 [QDK79724.1]; EXU85_16635 [QDK80143.1]; EXU85_16625 [QDK80141.1]; EXU85_29470 [QDK82515.1]; EXU85_14420 [QDK79738.1]; EXU85_33040 [QDK83171.1]; EXU85_21665 [QDK81077.1]; EXU85_33495 [QDK83253.1]; EXU85_19980 [QDK80761.1]; EXU85_14290 [QDK79713.1]; EXU85_23510 [QDK81413.1]; EXU85_14185 [QDK79692.1]; EXU85_14350 [QDK79725.1]; EXU85_16090 [QDK80044.1]; EXU85_14355 [QDK79726.1]; EXU85_32295 [QDK83035.1]; EXU85_28700 [QDK82373.1]; EXU85_16520 [QDK83750.1]; EXU85_14335 [QDK79722.1]; EXU85_32600 [QDK83088.1]; EXU85_14365 [QDK79728.1]; EXU85_25890 [QDK81856.1]; EXU85_25585 [QDK81800.1]; EXU85_20080 [QDK80780.1]; EXU85_13700 [QDK83725.1]; EXU85_00915 [QDK83591.1]; EXU85_28495 [QDK82335.1]; EXU85_09865 [QDK83677.1]
GT2+GH26 (1): EXU85_14210 [QDK79697.1]
GT3 (1): EXU85_01430 [QDK77324.1]
GT4 (32): EXU85_08615 [QDK78671.1]; EXU85_08430 [QDK78635.1]; EXU85_06500 [QDK78266.1]; EXU85_08605 [QDK78669.1]; EXU85_13730 [QDK79605.1]; EXU85_04075 [QDK77812.1]; EXU85_08575 (WcaI) [QDK78663.1]; EXU85_06490 [QDK78264.1]; EXU85_13725 [QDK79604.1]; EXU85_03525 [QDK77713.1]; EXU85_08625 [QDK78672.1]; EXU85_06485 [QDK78263.1]; EXU85_13780 [QDK79614.1]; EXU85_10080 [QDK78934.1]; EXU85_13745 [QDK79608.1]; EXU85_14375 [QDK79730.1]; EXU85_29940 [QDK82606.1]; EXU85_29935 [QDK82605.1]; EXU85_25885 [QDK81855.1]; EXU85_14275 [QDK79710.1]; EXU85_22990 (fragment) [QDK81319.1]; EXU85_16510 [QDK80121.1]; EXU85_14280 [QDK79711.1]; EXU85_29915 [QDK82601.1]; EXU85_32570 (WcaI) [QDK83082.1]; EXU85_32590 [QDK83086.1]; EXU85_26985 (BshA) [QDK82054.1]; EXU85_00620 [QDK83586.1]; EXU85_21645 [QDK81073.1]; EXU85_32675 [QDK83103.1]; EXU85_14405 [QDK79735.1]; EXU85_32595 [QDK83087.1]
GT5 (1): EXU85_29180 (fragment) [QDK82459.1]
GT8 (1): EXU85_30360 [QDK82679.1]
GT9 (5): EXU85_13765 [QDK79612.1]; EXU85_26960 [QDK82049.1]; EXU85_18920 [QDK80564.1]; EXU85_21650 [QDK81074.1]; EXU85_18890 [QDK80558.1]
GT11 (2): EXU85_00900 [QDK77226.1]; EXU85_14380 [QDK79731.1]
GT19 (1): EXU85_27770 [QDK82204.1]
GT20 (1): EXU85_23415 [QDK81396.1]
GT26 (1): EXU85_16500 [QDK80119.1]
GT28 (1): EXU85_31795 (MurG) [QDK82945.1]
GT30 (1): EXU85_02195 [QDK77468.1]
GT35 (1): EXU85_02315 (GlgP) [QDK77492.1]
GT51 (5): EXU85_11810 [QDK79252.1]; EXU85_07705 [QDK78498.1]; EXU85_33640 (PbpC) [QDK83281.1]; EXU85_22590 [QDK81245.1]; EXU85_19400 (MtgA) [QDK83781.1]
GT105 (1): EXU85_30620 [QDK82728.1]
GT119 (3): EXU85_07800 (RodA) [QDK78517.1]; EXU85_31790 [QDK82944.1]; EXU85_26475 [QDK81964.1]
GTnc (9): EXU85_13590 [QDK79579.1]; EXU85_08635 (fragment) [QDK78674.1]; EXU85_13750 [QDK79609.1]; EXU85_13770 [QDK79613.1]; EXU85_14415 [QDK79737.1]; EXU85_25855 (PseG) [QDK81849.1]; EXU85_24905 [QDK81674.1]; EXU85_26825 [QDK82024.1]; EXU85_29970 [QDK83894.1]
PL1 (2): EXU85_21175 [QDK83797.1]; EXU85_19390 [QDK80654.1]
PL12 (1): EXU85_29920 [QDK82602.1]
PL35 (1): EXU85_35050 [QDK83543.1]
PLnc (1): EXU85_15550 [QDK79946.1]
CE4 (1): EXU85_16630 [QDK80142.1]
CE6 (2): EXU85_08900 [QDK78717.1]; EXU85_07235 [QDK78409.1]
CE7 (1): EXU85_16730 [QDK80158.1]
CE8 (1): EXU85_29585 [QDK82538.1]
CE9 (2): EXU85_09910 (NagA) [QDK78901.1]; EXU85_24750 (NagA) [QDK83836.1]
CE11 (1): EXU85_04010 [QDK77800.1]
CE12 (1): EXU85_21200 [QDK80992.1]
CE14 (1): EXU85_09315 (Bshb1) [QDK78793.1]
CE15 (4): EXU85_03395 [QDK77688.1]; EXU85_08955 [QDK78727.1]; EXU85_30955 [QDK82792.1]; EXU85_21565 [QDK81057.1]
CE19 (1): EXU85_34075 [QDK83364.1]
CE20 (5): EXU85_03390 [QDK77687.1]; EXU85_13050 [QDK79481.1]; EXU85_01005 [QDK77246.1]; EXU85_04510 [QDK77890.1]; EXU85_19375 [QDK80652.1]
CBM3+CBM3 (1): EXU85_04780 [QDK77941.1]
CBM4+GH10 (1): EXU85_03435 [QDK77696.1]
CBM6 (6): EXU85_05440 [QDK78066.1]; EXU85_06030 [QDK78178.1]; EXU85_09050 [QDK78745.1]; EXU85_26815 [QDK82022.1]; EXU85_30370 [QDK82681.1]; EXU85_17055 [QDK80220.1]
CBM6+CBM6+CBM6+CBM6+GHnc (1): EXU85_14340 [QDK79723.1]
CBM13+CBM13 (1): EXU85_30305 [QDK82669.1]
CBM38 (1): EXU85_25360 [QDK81757.1]
CBM47+GH29 (1): EXU85_15570 [QDK79950.1]
CBM48+GH13 (5): EXU85_02595 [QDK77544.1]; EXU85_27880 (GlgB) [QDK82224.1]; EXU85_23410 (fragment) [QDK81395.1]; EXU85_22285 (GlgX) [QDK81189.1]; EXU85_30805 (TreZ) [QDK82762.1]
CBM50 (2): EXU85_06245 (LysM) [QDK78218.1]; EXU85_17715 [QDK80339.1]
CBM50+CBM50 (1): EXU85_22415 [QDK81212.1]
CBM51+GH27 (2): EXU85_19155 [QDK80610.1]; EXU85_19145 [QDK80608.1]
CBM108 (1): EXU85_29575 [QDK82536.1]
CBMnc (1): EXU85_17390 [QDK80280.1]
CBMnc+GH78 (1): EXU85_05745 [QDK78124.1]